Glycolysis / Gluconeogenesis in Desulfotomaculum thermocisternum DSM 10259
Subsystem of EMBL GEMs Desulfotomaculum thermocisternum DSM 10259, a genome-scale metabolic model of Desulfotomaculum thermocisternum DSM 10259. It holds 17 reactions and 23 genes.
The model file names no subsystems; reactions are grouped by the subsystem or pathway that their identifiers have in BiGG, VMH, KEGG or MetaCyc, so a group may be only a fragment of its pathway.

- D-Glycerate 2-phosphate ⇌ H2O + Phosphoenolpyruvate in the cytosol. Enolase (EC 4.2.1.11), encoded by WP_027356752.1.
- ADP + H+ + Phosphoenolpyruvate → ATP + Pyruvate in the cytosol. Pyruvate kinase (EC 2.7.1.40), encoded by WP_027356370.1.
- L-Lactate + NAD+ ⇌ H+ + NADH + Pyruvate in the cytosol. L-lactate dehydrogenase (EC 1.1.1.27), encoded by WP_027356591.1.
- NAD+ + Dihydrolipolprotein → H+ + NADH + Lipoylprotein in the cytosol. Glycine-cleavage complex (EC 1.8.1.4), encoded by WP_027357196.1 or (WP_027357196.1 and WP_027357199.1 and WP_027357380.1 and WP_027357381.1).
- ATP + D-Glucose → ADP + D-Glucose 6-phosphate + H+ in the cytosol. Hexokinase (D-glucose:ATP) (EC 2.7.1.2), encoded by WP_027356742.1.
- D-Glucose 6-phosphate ⇌ D-Fructose 6-phosphate in the cytosol. Glucose-6-phosphate isomerase (EC 5.3.1.9), no gene assigned.
- D-Fructose 6-phosphate ⇌ Dihydroxyacetone + Glyceraldehyde 3-phosphate in the cytosol. Fructose 6-phosphate aldolase (EC 4.1.2), no gene assigned.
- D-Fructose 1,6-bisphosphate ⇌ Dihydroxyacetone phosphate + Glyceraldehyde 3-phosphate in the cytosol. Fructose-bisphosphate aldolase (EC 4.1.2.13), encoded by WP_027355907.1.
- Dihydroxyacetone phosphate ⇌ Glyceraldehyde 3-phosphate in the cytosol. Triose-phosphate isomerase (EC 5.3.1.1), encoded by WP_027356750.1 or WP_034634852.1.
- Glyceraldehyde 3-phosphate + NAD+ + Phosphate ⇌ 3-Phospho-D-glyceroyl phosphate + H+ + NADH in the cytosol. Glyceraldehyde-3-phosphate dehydrogenase (EC 1.2.1.59), encoded by WP_027356748.1 or WP_027357038.1.
- 3-Phospho-D-glyceroyl phosphate + H+ + NADPH → Glyceraldehyde 3-phosphate + NADP+ + Phosphate in the cytosol. Glyceraldehyde-3-phosphate dehydrogenase (NAD(P)+) (phosphorylating) (EC 1.2.1.59), encoded by WP_027356748.1.
- 3-Phospho-D-glycerate + ATP ⇌ 3-Phospho-D-glyceroyl phosphate + ADP in the cytosol. Phosphoglycerate kinase (EC 2.7.2.3), encoded by WP_034634852.1.
- ATP + D-Fructose 6-phosphate → ADP + D-Fructose 1,6-bisphosphate + H+ in the cytosol. Phosphofructokinase (EC 2.7.1.11), encoded by WP_027356371.1 or WP_027357415.1.
- D-Glycerate 2-phosphate ⇌ 3-Phospho-D-glycerate in the cytosol. Phosphoglycerate mutase (EC 5.4.2.12), encoded by WP_027355390.1 or WP_027356751.1 or WP_034635495.1 or WP_051618023.1.
- Glycogen + Phosphate → D-Glucose 1-phosphate in the cytosol. Glycogen phosphorylase, encoded by WP_027355636.1 or WP_027356743.1.
- ATP + D-Glucose 1-phosphate + H+ → ADPglucose + Diphosphate in the cytosol. Glucose-1-phosphate adenylyltransferase (EC 2.7.7.27), no gene assigned.
- ADPglucose → ADP + Glycogen + H+ in the cytosol. Glycogen synthase (ADPGlc) (EC 2.4.1.21), encoded by WP_027355507.1 or WP_027355619.1.

Genes: WP_027356752.1, WP_027355907.1, WP_027356748.1, WP_027357038.1, WP_027357196.1, WP_027357199.1, WP_027357380.1, WP_027357381.1, WP_027355636.1, WP_027356743.1, WP_027355507.1, WP_027355619.1, WP_027356742.1, WP_027356591.1, WP_027356371.1, WP_027357415.1, WP_034634852.1, WP_027355390.1, WP_027356751.1, WP_034635495.1, WP_051618023.1, WP_027356370.1, WP_027356750.1